MapMan bin: Phytohormone action > jasmonic acid > biosynthesis > allene oxidase cyclase (AOC)
Species: Quercus lobata
Database: MapMan bin assignment (PLAZA 5.0)
Identifier: 11.7.1.4
Parent bin: Phytohormone action > jasmonic acid > biosynthesis

Genes assigned to this bin (4):
LOC115975827 LOC115975828 LOC115975829 LOC115988347
